Dimethylallyl diphosphate biosynthesis in Cuneatibacter caecimuris

Class: Isoprenoid biosynthesis. Proteins placed by automatic annotation (unreviewed entries).

Sub-pathway: dimethylallyl diphosphate from (2E)-4-hydroxy-3-methylbutenyl diphosphate
Step 1 of 1: 4-hydroxy-3-methylbut-2-enyl diphosphate reductase (EC 1.17.7.4). Genes: ispH (EV209_1448, A0A4Q7PJY0)
  isopentenyl diphosphate + 2 oxidized [2Fe-2S]-[ferredoxin] + H2O = (2E)-4-hydroxy-3-methylbut-2-enyl diphosphate + 2 reduced [2Fe-2S]-[ferredoxin] + 2 H(+) [RHEA:24488]
  dimethylallyl diphosphate + 2 oxidized [2Fe-2S]-[ferredoxin] + H2O = (2E)-4-hydroxy-3-methylbut-2-enyl diphosphate + 2 reduced [2Fe-2S]-[ferredoxin] + 2 H(+) [RHEA:24825]
